Truepera radiovictrix DSM 17093
===============================

Carbohydrate-active enzymes of this genome, by CAZy family (locus or protein name [GenBank protein]).
Taxonomy ID: 649638
Lineage: cellular organisms; Bacteria; Thermotogati; Deinococcota; Deinococci; Trueperales; Trueperaceae; Truepera; Truepera radiovictrix
Glycoside Hydrolases (GH) in 38 proteins; GlycosylTransferases (GT) in 39 proteins; Carbohydrate Esterases (CE) in 4 proteins; Carbohydrate-Binding Modules (CBM) in 8 proteins

GH1 (1): Trad_2092 [ADI15206.1]
GH2 (1): Trad_0718 [ADI13854.1]
GH3 (1): Trad_0181 [ADI13322.1]
GH4 (1): Trad_1979 [ADI15093.1]
GH5 (1): Trad_1441 [ADI14563.1]
GH10 (1): Trad_2097 [ADI15211.1]
GH10+CBM6+CBM6 (1): Trad_2103 [ADI15217.1]
GH13 (8): Trad_0132 [ADI13274.1]; Trad_0968 [ADI14097.1]; amylosucrase (ASase; TR-ASase; Trad_1031) [ADI14158.1]; Trad_1420 [ADI14542.1]; Trad_2079 [ADI15193.1]; Trad_2961 [ADI16055.1]; Trad_1421 [ADI14543.1]; Trad_1442 [ADI14564.1]
GH15 (1): Trad_2274 [ADI15384.1]
GH23 (1): Trad_0097 [ADI13239.1]
GH31 (1): Trad_1739 [ADI14857.1]
GH38 (1): Trad_0469 [ADI13606.1]
GH42 (2): Trad_1728 [ADI14846.1]; Trad_2037 [ADI15151.1]
GH43 (1): Trad_0722 [ADI13858.1]
GH43+CBM91 (1): Trad_2096 [ADI15210.1]
GH51 (1): Trad_0161 [ADI13303.1]
GH53 (1): Trad_2038 [ADI15152.1]
GH63 (1): Trad_0950 [ADI14082.1]
GH77 (1): Trad_0604 [ADI13740.1]
GH81 (1): Trad_2098 [ADI15212.1]
GH106 (1): Trad_1844 [ADI14960.1]
GH130 (2): Trad_1826 [ADI14942.1]; Trad_1637 [ADI14756.1]
GH176 (1): Trad_2876 [ADI15974.1]
GHnc (1): Trad_2099 [ADI15213.1]
GT2 (12): Trad_0406 [ADI13544.1]; Trad_0518 [ADI13655.1]; Trad_1109 [ADI14236.1]; Trad_1439 [ADI14561.1]; Trad_1473 [ADI14595.1]; Trad_1632 [ADI14751.1]; Trad_1946 [ADI15061.1]; Trad_2242 [ADI15352.1]; Trad_2493 [ADI15601.1]; Trad_2815 [ADI15916.1]; Trad_2857 [ADI15956.1]; Trad_1564 [ADI14683.1]
GT2+GT2 (1): Trad_0519 [ADI13656.1]
GT4 (15): Trad_0630 [ADI13766.1]; Trad_0734 [ADI13870.1]; Trad_0735 [ADI13871.1]; Trad_0736 [ADI13872.1]; Trad_0951 [ADI14083.1]; Trad_1855 [ADI14971.1]; Trad_2054 [ADI15168.1]; Trad_2055 [ADI15169.1]; Trad_2725 [ADI15828.1]; Trad_2859 [ADI15958.1]; Trad_2862 [ADI15961.1]; Trad_0308 [ADI13447.1]; Trad_1616 [ADI14735.1]; Trad_1950 [ADI15064.1]; Trad_2433 [ADI15542.1]
GT26 (1): Trad_1378 [ADI14500.1]
GT28 (3): Trad_1606 [ADI14725.1]; Trad_2896 [ADI15994.1]; Trad_1560 [ADI14679.1]
GT35 (1): Trad_1813 [ADI14930.1]
GT51 (1): Trad_2108 [ADI15222.1]
GT117 (1): Trad_2709 (fragment) [ADI15812.1]
GT119 (1): Trad_1605 [ADI14724.1]
GT121 (3): Trad_2863 (fragment) [ADI15962.1]; Trad_0979 [ADI14108.1]; Trad_0737 [ADI13873.1]
CE4 (1): Trad_1472 [ADI14594.1]
CE9 (1): Trad_1296 [ADI14418.1]
CE11 (1): Trad_0315 (possible fragment) [ADI13454.1]
CE14 (1): Trad_0559 [ADI13695.1]
CBM34+GH13 (1): Trad_1649 [ADI14768.1]
CBM41+CBM48+GH13 (1): Trad_1020 [ADI14147.1]
CBM48+GH13 (3): Trad_2078 [ADI15192.1]; Trad_2687 [ADI15790.1]; Trad_2060 [ADI15174.1]